A KEGG organism pathway
Organism: Paraclostridium sordellii (Prokaryotes > Bacteria > Clostridia > Paraclostridium)
The steps and any description are KEGG's general ones. This genome's genes are matched to them by orthology.
Only part of this genome's gene assignments is listed here.

## Genes
RSJ16_11840: superoxide dismutase [K04564; EC 1.15.1.1]
RSJ16_11685: superoxide dismutase [K04565; EC 1.15.1.1]

This pathway is Peroxisome - Paraclostridium sordellii.
KEGG pathway psor04146
Class: Cellular Processes > Transport and catabolism
